# DNA damage response > DNA damage sensing and signalling > DNA damage checkpoint activation > 9-1-1 DNA damage sensor complex > component RAD1-LIKE

Organism: Cenchrus purpureus
Source: MapMan bin assignment (PLAZA 5.0)

Genes assigned to this bin (2):
- GWHGAORA017518
- GWHGAORA053812

Identifier: 14.1.3.2.2
Parent bin: DNA damage response > DNA damage sensing and signalling > DNA damage checkpoint activation > 9-1-1 DNA damage sensor complex
